Valine, leucine and isoleucine biosynthesis - Desulfomicrobium sp. ZS1
KEGG pathway desu00290
Organism: Desulfomicrobium sp. ZS1 (Prokaryotes > Bacteria > Thermodesulfobacteriota > Desulfomicrobium)
Derived from the reference map by orthology, which does not show that the pathway is active here.
Class: Metabolism > Amino acid metabolism

[Valine/isoleucine biosynthesis, pyruvate => valine / 2-oxobutanoate => isoleucine (module M00019, complete in this genome)]
1) Pyruvate => (S)-2-Acetolactate. (S)-2-Acetolactate + CO2 <=> 2 Pyruvate (R00226, EC 2.2.1.6). Catalysed by acetolactate synthase I/II/III large subunit: ilvB (NLA06_05700), ilvB (NLA06_10890); acetolactate synthase I/III small subunit: ilvN (NLA06_05705), ilvN (NLA06_10885), ilvN (NLA06_13355).
2) (S)-2-Acetolactate <=> 3-Hydroxy-3-methyl-2-oxobutanoic acid (R05071, EC 1.1.1.86). Catalysed by ketol-acid reductoisomerase: ilvC (NLA06_10880).
3) 3-Hydroxy-3-methyl-2-oxobutanoic acid <=> (R)-2,3-Dihydroxy-3-methylbutanoate. (R)-2,3-Dihydroxy-3-methylbutanoate + NADP+ <=> 3-Hydroxy-3-methyl-2-oxobutanoic acid + NADPH + H+ (R04440, EC 1.1.1.86). Catalysed by ketol-acid reductoisomerase: ilvC.
  Alternative to steps 2-3: (S)-2-Acetolactate => (R)-2,3-Dihydroxy-3-methylbutanoate. (R)-2,3-Dihydroxy-3-methylbutanoate + NADP+ <=> (S)-2-Acetolactate + NADPH + H+ (R04439, EC 1.1.1.86). Catalysed by ketol-acid reductoisomerase: ilvC.
4) (R)-2,3-Dihydroxy-3-methylbutanoate => 3-Methyl-2-oxobutanoic acid. (R)-2,3-Dihydroxy-3-methylbutanoate <=> 3-Methyl-2-oxobutanoic acid + H2O (R04441, EC 4.2.1.9). Catalysed by dihydroxy-acid dehydratase: ilvD (NLA06_15490).
5) 3-Methyl-2-oxobutanoic acid => L-Valine. L-Valine + 2-Oxoglutarate <=> 3-Methyl-2-oxobutanoic acid + L-Glutamate (R01214, EC 2.6.1.42). Catalysed by branched-chain amino acid aminotransferase: NLA06_08805, NLA06_11980, NLA06_12030.
6) New starting compound: 2-Oxobutanoate => (S)-2-Aceto-2-hydroxybutanoate. Pyruvate + 2-Oxobutanoate <=> (S)-2-Aceto-2-hydroxybutanoate + CO2 (R08648, EC 2.2.1.6). Catalysed by acetolactate synthase I/II/III large subunit: ilvB; acetolactate synthase I/III small subunit: ilvN.
7) (S)-2-Aceto-2-hydroxybutanoate <=> (R)-3-Hydroxy-3-methyl-2-oxopentanoate (R05069, EC 1.1.1.86). Catalysed by ketol-acid reductoisomerase: ilvC.
8) (R)-3-Hydroxy-3-methyl-2-oxopentanoate <=> (R)-2,3-Dihydroxy-3-methylpentanoate. (R)-2,3-Dihydroxy-3-methylpentanoate + NADP+ <=> (R)-3-Hydroxy-3-methyl-2-oxopentanoate + NADPH + H+ (R05068, EC 1.1.1.86). Catalysed by ketol-acid reductoisomerase: ilvC.
9) (R)-2,3-Dihydroxy-3-methylpentanoate => (S)-3-Methyl-2-oxopentanoic acid. (R)-2,3-Dihydroxy-3-methylpentanoate <=> (S)-3-Methyl-2-oxopentanoic acid + H2O (R05070, EC 4.2.1.9). Catalysed by dihydroxy-acid dehydratase: ilvD.
10) (S)-3-Methyl-2-oxopentanoic acid => L-Isoleucine. L-Isoleucine + 2-Oxoglutarate <=> (S)-3-Methyl-2-oxopentanoic acid + L-Glutamate (R02199, EC 2.6.1.42). Catalysed by branched-chain amino acid aminotransferase: NLA06_08805, NLA06_11980, NLA06_12030.

[Leucine biosynthesis, 2-oxoisovalerate => 2-oxoisocaproate (module M00432, complete in this genome)]
1) 3-Methyl-2-oxobutanoic acid + Acetyl-CoA => alpha-Isopropylmalate. alpha-Isopropylmalate + CoA <=> Acetyl-CoA + 3-Methyl-2-oxobutanoic acid + H2O (R01213, EC 2.3.3.13). Catalysed by 2-isopropylmalate synthase: cimA (NLA06_00795), NLA06_08740.
2) alpha-Isopropylmalate <=> (2R,3S)-3-Isopropylmalate. alpha-Isopropylmalate <=> 2-Isopropylmaleate + H2O (R03968, EC 4.2.1.33). Catalysed by 3-isopropylmalate/(R)-2-methylmalate dehydratase large subunit: leuC (NLA06_08735); 3-isopropylmalate/(R)-2-methylmalate dehydratase small subunit: NLA06_08730. Then: (2R,3S)-3-Isopropylmalate <=> 2-Isopropylmaleate + H2O (R04001, EC 4.2.1.33). Catalysed by 3-isopropylmalate/(R)-2-methylmalate dehydratase large subunit: leuC; 3-isopropylmalate/(R)-2-methylmalate dehydratase small subunit: NLA06_08730.
3) (2R,3S)-3-Isopropylmalate => 4-Methyl-2-oxopentanoate. (2R,3S)-3-Isopropylmalate + NAD+ <=> (2S)-2-Isopropyl-3-oxosuccinate + NADH + H+ (R04426, EC 1.1.1.85). Catalysed by 3-isopropylmalate dehydrogenase: leuB (NLA06_08725). Then: 4-Methyl-2-oxopentanoate + CO2 <=> (2S)-2-Isopropyl-3-oxosuccinate (R01652). Non-enzymatic.

[Isoleucine biosynthesis, pyruvate => 2-oxobutanoate (module M00535, partly present)]
1) Pyruvate => (R)-2-Methylmalate. Reaction R07399. No gene is listed for this step.
2) (R)-2-Methylmalate => 2-Methylmaleate. (R)-2-Methylmalate <=> 2-Methylmaleate + H2O (R03896, EC 4.2.1.35). Catalysed by 3-isopropylmalate/(R)-2-methylmalate dehydratase large subunit: leuC; 3-isopropylmalate/(R)-2-methylmalate dehydratase small subunit: NLA06_08730.
3) 2-Methylmaleate => D-erythro-3-Methylmalate. 2-Methylmaleate + H2O <=> D-erythro-3-Methylmalate (R03898, EC 4.2.1.35). Catalysed by 3-isopropylmalate/(R)-2-methylmalate dehydratase large subunit: leuC; 3-isopropylmalate/(R)-2-methylmalate dehydratase small subunit: NLA06_08730.
4) D-erythro-3-Methylmalate => 2-Oxobutanoate. 2-Oxobutanoate + CO2 + NADH + H+ <=> D-erythro-3-Methylmalate + NAD+ (R00994, EC 1.1.1.85). Catalysed by 3-isopropylmalate dehydrogenase: leuB.

[Further reactions]
  L-Leucine <=> 4-Methyl-2-oxopentanoate. L-Leucine + 2-Oxoglutarate <=> 4-Methyl-2-oxopentanoate + L-Glutamate (R01090, EC 2.6.1.42). Catalysed by branched-chain amino acid aminotransferase: NLA06_08805, NLA06_11980, NLA06_12030.

[Modules complete in this genome]
  Valine/isoleucine biosynthesis, pyruvate => valine / 2-oxobutanoate => isoleucine (M00019)
  Leucine biosynthesis, 2-oxoisovalerate => 2-oxoisocaproate (M00432)
